Pentose and glucuronate interconversion in Francisella frigiditurris

Class: Carbohydrate metabolism. Proteins placed by automatic annotation (unreviewed entries).

Member: glucuronate isomerase (EC 5.3.1.12). Genes: KX01_1382 (A0A1J0KT06)
  D-glucuronate = D-fructuronate [RHEA:13049]
Member: mannonate dehydratase (EC 4.2.1.8). Genes: uxuA (KX01_1378, A0A1J0KV12)
  D-mannonate = 2-dehydro-3-deoxy-D-gluconate + H2O [RHEA:20097]
